Organism: Exophiala mesophila. Proteins placed by automatic annotation (unreviewed entries).

Sub-pathway: protoheme from protoporphyrin-IX
Step 1 of 1: protoporphyrin ferrochelatase (EC 4.98.1.1). Genes: PV10_06153 (A0A0D1ZAD1)
  heme b + 2 H(+) = protoporphyrin IX + Fe(2+) [RHEA:22584]

Pathway: protoheme biosynthesis (porphyrin-containing compound metabolism) in Exophiala mesophila.
